# FCER2
Organism: Pan troglodytes

Ligands in cell-cell communication lists:
CR2: listed by ConnectomeDB2025; inferred from the human pair; PMID 1386409